Organism: Chlamydomonas reinhardtii
Source: PlantRegMap
Method: promoter scan with the factor's binding motif, no further support

Genes with the motif in their promoter (207):
Cre09.g397031, Cre02.g147050, Cre05.g234645, Cre11.g467757, Cre10.g424200, Cre03.g145847, Cre09.g390541, Cre12.g538200, Cre09.g387171, Cre07.g313600, Cre06.g291400, Cre03.g182300, Cre09.g388801, Cre12.g532050, Cre02.g093401, Cre12.g542750, Cre17.g711750, Cre10.g432750, Cre03.g207918, Cre12.g544551, Cre17.g702500, Cre11.g482101, Cre16.g659750, Cre02.g119526, Cre12.g539208,
Cre16.g683050, Cre17.g708650, Cre02.g095075, Cre09.g408550, Cre12.g561100, Cre03.g188050, Cre07.g344260, Cre16.g676400, Cre01.g025900, Cre02.g095106, Cre13.g573550, Cre08.g359567, Cre12.g508000, Cre17.g721450, Cre10.g461300, Cre12.g495300, Cre11.g479750, Cre17.g699600, Cre07.g346950, Cre09.g409325, Cre14.g618250, Cre01.g024500, Cre17.g714100, Cre13.g606974, Cre05.g239978,
Cre03.g205400, Cre15.g634500, Cre07.g356800, Cre03.g167351, Cre13.g576900, Cre16.g664801, Cre16.g683100, Cre09.g408500, Cre03.g205350, Cre17.g713400, Cre10.g458626, Cre06.g284100, Cre11.g479150, Cre01.g021350, Cre05.g238364, Cre08.g378300, Cre15.g634650, Cre09.g400400, Cre10.g426700, Cre04.g221500, Cre12.g542800, Cre12.g520950, Cre01.g027450, Cre03.g207950, Cre02.g095105,
Cre16.g676850, Cre03.g166000, Cre05.g246050, Cre11.g481250, Cre15.g637150, Cre06.g279750, Cre04.g225000, Cre11.g482050, Cre06.g265652, Cre06.g305650, Cre05.g244500, Cre10.g425501, Cre01.g027500, Cre17.g708700, Cre07.g325150, Cre05.g237526, Cre14.g617150, Cre01.g024550, Cre16.g673204, Cre09.g416900, Cre14.g616050, Cre09.g392867, Cre15.g640250, Cre16.g676402, Cre05.g234646,
Cre14.g617151, Cre16.g659800, Cre09.g389600, Cre02.g093450, Cre15.g636700, Cre11.g467669, Cre03.g173450, Cre16.g677765, Cre07.g325026, Cre02.g079600, Cre12.g523750, Cre02.g089100, Cre02.g141906, Cre12.g501717, Cre02.g142426, Cre06.g288600, Cre10.g420600, Cre12.g500000, Cre14.g633850, Cre13.g565750, Cre10.g444216, Cre03.g165600, Cre12.g554400, Cre06.g305600, Cre01.g002451,
Cre06.g261900, Cre13.g586883, Cre08.g360150, Cre10.g417950, Cre14.g610351, Cre09.g399908, Cre12.g526383, Cre01.g025400, Cre09.g392653, Cre01.g003376, Cre14.g618300, Cre01.g029200, Cre10.g456200, Cre09.g399650, Cre16.g685929, Cre01.g029150, Cre09.g393850, Cre13.g576950, Cre06.g303600, Cre03.g163900, Cre12.g501100, Cre12.g483550, Cre17.g736550, Cre16.g658400, Cre12.g526230,
Cre05.g240000, Cre15.g641662, Cre07.g325101, Cre03.g207489, Cre12.g524900, Cre01.g001000, Cre04.g221550, Cre17.g709500, Cre07.g348040, Cre08.g384628, Cre10.g425450, Cre04.g225050, Cre17.g704500, Cre17.g747047, Cre09.g393954, Cre10.g432700, Cre12.g526111, Cre17.g729393, Cre16.g685901, Cre12.g532100, Cre10.g418000, Cre06.g303572, Cre01.g034350, Cre16.g656350, Cre12.g545704,
Cre12.g508050, Cre12.g511800, Cre05.g240950, Cre02.g104951, Cre16.g649600, Cre12.g538150, Cre03.g208554, Cre03.g162366, Cre10.g420900, Cre09.g389550, Cre03.g210849, Cre17.g713450, Cre03.g152200, Cre12.g524950, Cre07.g325050, Cre01.g021400, Cre01.g003450, Cre05.g241636, Cre13.g582650, Cre16.g663350, Cre17.g710400, Cre17.g711700, Cre03.g144787, Cre02.g145750, Cre06.g274550,
Cre12.g526264, Cre02.g088850, Cre04.g213751, Cre12.g526010, Cre17.g714050, Cre03.g173500, Cre02.g119500

Regulon: Cre01.g034350 targets
